Pyruvate fermentation to lactate in Paenirhizobium selenitireducens ATCC BAA-1503

Class: Fermentation. Proteins placed by automatic annotation (unreviewed entries).

Sub-pathway: (S)-lactate from pyruvate
Step 1 of 1: L-lactate dehydrogenase (EC 1.1.1.27). Genes: ldh (RHIZ70_3500, A0A376AIZ2)
  (S)-lactate + NAD(+) = pyruvate + NADH + H(+) [RHEA:23444]
